L-threonine biosynthesis in Fusarium venenatum

Class: Amino-acid biosynthesis. Proteins placed by automatic annotation (unreviewed entries).

Sub-pathway: L-threonine from L-aspartate
Step 2 of 5: aspartate-semialdehyde dehydrogenase (EC 1.2.1.11). Genes: A0A2L2TK59
  L-aspartate 4-semialdehyde + phosphate + NADP(+) = 4-phospho-L-aspartate + NADPH + H(+) [RHEA:24284]
Step 3 of 5: homoserine dehydrogenase (EC 1.1.1.3). Genes: A0A2L2T5W0
  L-homoserine + NADP(+) = L-aspartate 4-semialdehyde + NADPH + H(+) [RHEA:15761]
Step 4 of 5: homoserine kinase (EC 2.7.1.39). Genes: A0A2L2TB59
  L-homoserine + ATP = O-phospho-L-homoserine + ADP + H(+) [RHEA:13985]
